Organism: Labilithrix luteola. Proteins placed by automatic annotation (unreviewed entries).

Sub-pathway: L-cysteine from L-serine
Step 1 of 2: serine O-acetyltransferase (EC 2.3.1.30). Genes: AKJ09_11350 (A0A0K1QG93)
  L-serine + acetyl-CoA = O-acetyl-L-serine + CoA [RHEA:24560]
Step 2 of 2: cysteine synthase (EC 2.5.1.47). Genes: AKJ09_08401 (A0A0K1Q7M5)
  O-acetyl-L-serine + hydrogen sulfide = L-cysteine + acetate [RHEA:14829]

Pathway: L-cysteine biosynthesis (amino-acid biosynthesis) in Labilithrix luteola.
